# Protein modification > cysteine disulfide formation > endoplasmic reticulum > protein disulfide isomerase (PDI-L)

Organism: Elaeis guineensis
Source: MapMan bin assignment (PLAZA 5.0)

Genes assigned to this bin (4):
- p5.00_sc00205_p0013
- p5.00_sc00045_p0099
- p5.00_sc00571_p0008
- p5.00_sc00001_p0404

Identifier: 18.12.1.4
Parent bin: Protein modification > cysteine disulfide formation > endoplasmic reticulum
